Selenocysteinyl-tRNA(Sec) biosynthesis in Leishmania tarentolae

Class: Aminoacyl-tRNA biosynthesis. Proteins placed by automatic annotation (unreviewed entries).

Sub-pathway: selenocysteinyl-tRNA(Sec) from L-seryl-tRNA(Sec) (archaeal/eukaryal route)
Step 2 of 2: O-phospho-L-seryl-tRNA(Sec):L-selenocysteinyl-tRNA synthase (EC 2.9.1.2). Genes: LtaPh_0909600 (A0A640KB22)
  O-phospho-L-seryl-tRNA(Sec) + selenophosphate + H2O = L-selenocysteinyl-tRNA(Sec) + 2 phosphate [RHEA:25041]
